Triacylglycerol biosynthesis in Claviceps africana

Class: Glycerolipid metabolism. Proteins placed by automatic annotation (unreviewed entries).

Member: diacylglycerol O-acyltransferase (EC 2.3.1.20). Genes: E4U42_005092 (A0A8K0JEE7)
  an acyl-CoA + a 1,2-diacyl-sn-glycerol = a triacyl-sn-glycerol + CoA [RHEA:10868]
